Pathway: Biosynthesis of various plant secondary metabolites - Psychrosphaera ytuae
KEGG pathway psym00999
Organism: Psychrosphaera ytuae (Prokaryotes > Bacteria > other Gammaproteobacteria > Psychrosphaera)
Derived from the reference map by orthology, which does not show that the pathway is active here.
Class: Metabolism > Biosynthesis of other secondary metabolites

Reactions:
* L-Methionine => S-Adenosyl-L-methionine. Orthophosphate + Diphosphate + S-Adenosyl-L-methionine <=> ATP + L-Methionine + H2O (R00177, EC 2.5.1.6). Catalysed by S-adenosylmethionine synthetase: metK (J1N51_03725).
* cis-beta-D-Glucosyl-2-hydroxycinnamate => cis-2-Hydroxycinnamate. cis-beta-D-Glucosyl-2-hydroxycinnamate + H2O <=> cis-2-Hydroxycinnamate + D-Glucose (R04998, EC 3.2.1.21). Catalysed by beta-glucosidase: J1N51_08195; beta-glucosidase: J1N51_08205.
* 3-Dehydroshikimate => 3,5-Dehydroshikimate. 3-Dehydroshikimate + NADP+ <=> 3,5-Dehydroshikimate + NADPH + H+ (R12885, EC 1.1.1.25). Catalysed by shikimate dehydrogenase: aroE (J1N51_09615).
